MapMan bin: Cellular respiration > pyruvate oxidation > mitochondrial pyruvate dehydrogenase complex > component E2
Species: Quercus lobata
Database: MapMan bin assignment (PLAZA 5.0)
Identifier: 2.2.1.2
Parent bin: Cellular respiration > pyruvate oxidation > mitochondrial pyruvate dehydrogenase complex

Genes assigned to this bin (2):
- LTA3 (Dihydrolipoamide acetyltransferase, long form protein)
- LOC115991822 (Dihydrolipoamide acetyltransferase, long form protein)
